Organism: Sphingomonas oleivorans. Proteins placed by automatic annotation (unreviewed entries).

Member: 3-hydroxyacyl-CoA dehydrogenase (EC 1.1.1.35). Genes: CLG96_07555 (A0A2T5G0A2)
  a (3S)-3-hydroxyacyl-CoA + NAD(+) = a 3-oxoacyl-CoA + NADH + H(+) [RHEA:22432]

Pathway: fatty acid beta-oxidation (lipid metabolism) in Sphingomonas oleivorans.
